AGORA2 Bacillus endophyticus 2102: Terpenoid backbone biosynthesis
Organism: Bacillus endophyticus 2102
14 reactions and 10 genes.

- Glyceraldehyde 3-phosphate + H+ + Pyruvate -> CO2 + 1-deoxy-D-xylulose 5-phosphate in the cytosol. 1-deoxy-D-xylulose 5-phosphate synthase (EC 4.1.3.37), encoded by 1196029.3.1063.peg.
- 1-deoxy-D-xylulose 5-phosphate + H+ + NADPH <-> 2-C-methyl-D-erythritol 4-phosphate + NADP+ in the cytosol. 1-deoxy-D-xylulose reductoisomerase, reversible (EC 1.1.1.267), encoded by g.25385.CDS.1671.
- 2-C-methyl-D-erythritol 4-phosphate + CTP + H+ -> 4-(cytidine 5-diphospho)-2-C-methyl-D-erythritol + Diphosphate in the cytosol. 2-C-methyl-D-erythritol 4-phosphate cytidylyltransferase (EC 2.7.7.60), encoded by g.25385.CDS.3147.
- 4-(cytidine 5-diphospho)-2-C-methyl-D-erythritol + ATP -> 2-phospho-4-(cytidine 5-diphospho)-2-C-methyl-D-erythritol + ADP + H+ in the cytosol. 4-(cytidine 5-diphospho)-2-C-methyl-D-erythritol kinase (EC 2.7.1.148), encoded by g.25385.CDS.4258.
- 2-phospho-4-(cytidine 5-diphospho)-2-C-methyl-D-erythritol -> 2-C-methyl-D-erythritol 2,4-cyclodiphosphate + CMP in the cytosol. 2-C-methyl-D-erythritol 2,4-cyclodiphosphate synthase (EC 4.6.1.12), encoded by g.25385.CDS.3122.
- 2-C-methyl-D-erythritol 2,4-cyclodiphosphate + NADH -> 1-hydroxy-2-methyl-2-(E)-butenyl 4-diphosphate + H2O + NAD+ in the cytosol. 2C-methyl-D-erythritol 2,4 cyclodiphosphate dehydratase (EC 1.17.7.1), encoded by g.25385.CDS.118.
- 1-hydroxy-2-methyl-2-(E)-butenyl 4-diphosphate + H+ + NADH -> Dimethylallyl diphosphate + H2O + NAD+ in the cytosol. 1-hydroxy-2-methyl-2-(E)-butenyl 4-diphosphate reductase (dmpp) (EC 1.17.1.2), encoded by g.25385.CDS.760.
- 1-hydroxy-2-methyl-2-(E)-butenyl 4-diphosphate + H+ + NADPH <-> Dimethylallyl diphosphate + H2O + NADP+ in the cytosol. 4-hydroxy-3-methylbut-2-enyl diphosphate reductase (NADP), reversible (EC 1.17.1.2), encoded by g.25385.CDS.760.
- 1-hydroxy-2-methyl-2-(E)-butenyl 4-diphosphate + H+ + NADH -> H2O + Isopentenyl diphosphate + NAD+ in the cytosol. 1-hydroxy-2-methyl-2-(E)-butenyl 4-diphosphate reductase (ipdp) (EC 1.17.1.2), encoded by g.25385.CDS.760.
- 2-trans,6-trans,10-trans-geranylgeranyl diphosphate(3-) + Isopentenyl diphosphate -> all-trans-Pentaprenyl diphosphate + Diphosphate in the cytosol. geranylgeranyltranstransferase (EC 2.5.1.81), encoded by g.25385.CDS.1744 or g.25385.CDS.1011 or g.25385.CDS.1360.
- Isopentenyl diphosphate + all-trans-Pentaprenyl diphosphate -> all-trans-Hexaprenyl diphosphate + Diphosphate in the cytosol. trans-pentaprenyltranstransferase (EC 2.5.1.90), encoded by g.25385.CDS.1744 or g.25385.CDS.1011 or g.25385.CDS.1360.
- all-trans-Hexaprenyl diphosphate + Isopentenyl diphosphate -> all-trans-Heptaprenyl diphosphate + Diphosphate in the cytosol. trans-hexaprenyltranstransferase (EC 2.5.1.30), encoded by g.25385.CDS.1744 or (g.25385.CDS.1011 and g.25385.CDS.1360).
- all-trans-Heptaprenyl diphosphate + Isopentenyl diphosphate -> all-trans-Octaprenyl diphosphate + Diphosphate in the cytosol. all-trans-Heptaprenyltransferase (EC 2.5.1.90), encoded by g.25385.CDS.1744.
- 1-hydroxy-2-methyl-2-(E)-butenyl 4-diphosphate + H+ + NADPH -> H2O + Isopentenyl diphosphate + NADP+ in the cytosol. isopentenyl-diphosphateNAD(P)+ oxidoreductase (EC 1.17.1.2), encoded by g.25385.CDS.760.